# Glyoxylate and dicarboxylate metabolism - Anabaena cylindrica
KEGG pathway acy00630
Organism: Anabaena cylindrica (Prokaryotes > Bacteria > Cyanobacteriota > Anabaena)
The steps and any description are KEGG's general ones. This genome's genes are matched to them by orthology.
Class: Metabolism > Carbohydrate metabolism

[Photorespiration (module M00532, partly present)]
1) D-Ribulose 1,5-bisphosphate => 2-Phosphoglycolate + 3-Phospho-D-glycerate. D-Ribulose 1,5-bisphosphate + Oxygen <=> 3-Phospho-D-glycerate + 2-Phosphoglycolate (R03140, EC 4.1.1.39). Catalysed by ribulose-bisphosphate carboxylase large chain: Anacy_0029; ribulose-bisphosphate carboxylase small chain: Anacy_0031.
2) 2-Phosphoglycolate => Glycolate. 2-Phosphoglycolate + H2O <=> Glycolate + Orthophosphate (R01334, EC 3.1.3.18). Catalysed by phosphoglycolate phosphatase: Anacy_2738, Anacy_5024.
3) Glycolate + Oxygen <=> Glyoxylate + Hydrogen peroxide (R00475, EC 1.1.3.15). Catalysed by glycolate dehydrogenase FAD-linked subunit: Anacy_2669; glycolate dehydrogenase FAD-binding subunit: Anacy_2086; glycolate dehydrogenase iron-sulfur subunit: Anacy_2087.
4) Hydrogen peroxide => Oxygen. Reaction R00009. No gene is listed for this step.
5) From the product of step 3: Glyoxylate + L-Glutamate => 2-Oxoglutarate + Glycine. Glycine + 2-Oxoglutarate <=> Glyoxylate + L-Glutamate (R00372, EC 2.6.1.44). Catalysed by alanine-glyoxylate transaminase / serine-glyoxylate transaminase / serine-pyruvate transaminase: Anacy_4554.
Alternative to step 5: Glyoxylate => Glycine. L-Alanine + Glyoxylate <=> Pyruvate + Glycine (R00369, EC 2.6.1.44). Catalysed by alanine-glyoxylate transaminase / serine-glyoxylate transaminase / serine-pyruvate transaminase: Anacy_4554.
6) Glycine => L-Serine. 5,10-Methylenetetrahydrofolate + Glycine + H2O <=> Tetrahydrofolate + L-Serine (R00945, EC 2.1.2.1). Catalysed by glycine hydroxymethyltransferase: Anacy_3798.
7) L-Serine + Glyoxylate <=> Hydroxypyruvate + Glycine (R00588, EC 2.6.1.45). Catalysed by alanine-glyoxylate transaminase / serine-glyoxylate transaminase / serine-pyruvate transaminase: Anacy_4554.
8) Hydroxypyruvate => D-Glycerate. Reaction R01388 or R01392. No gene is listed for this step.
9) D-Glycerate => 3-Phospho-D-glycerate. ATP + D-Glycerate <=> ADP + 3-Phospho-D-glycerate (R01514, EC 2.7.1.31). Catalysed by D-glycerate 3-kinase: Anacy_3346.
10) From the product of step 7: Glycine => Ammonia. Glycine + Tetrahydrofolate + NAD+ <=> 5,10-Methylenetetrahydrofolate + Ammonia + CO2 + NADH + H+ (R01221, EC 1.4.1.27). Catalysed by glycine cleavage system P protein (glycine dehydrogenase): Anacy_0638; dihydrolipoyl dehydrogenase: Anacy_3581; glycine cleavage system T protein (aminomethyltransferase): Anacy_0772; glycine cleavage system H protein: Anacy_0773.

[Further reactions]
Acetyl-CoA + Oxaloacetate <=> Citrate. Citrate + CoA <=> Acetyl-CoA + H2O + Oxaloacetate (R00351, EC 2.3.3.1). Catalysed by citrate synthase: Anacy_0508.
Citrate <=> cis-Aconitate. Citrate <=> cis-Aconitate + H2O (R01325, EC 4.2.1.3). Catalysed by aconitate hydratase 2 / 2-methylisocitrate dehydratase: Anacy_5096.
cis-Aconitate <=> Isocitrate. Isocitrate <=> cis-Aconitate + H2O (R01900, EC 4.2.1.3). Catalysed by aconitate hydratase 2 / 2-methylisocitrate dehydratase: Anacy_5096.
Glycolate => Glyoxylate. Glycolate + Acceptor <=> Glyoxylate + Reduced acceptor (R00476, EC 1.1.99.14). Catalysed by glycolate dehydrogenase FAD-linked subunit: Anacy_2669; glycolate dehydrogenase FAD-binding subunit: Anacy_2086; glycolate dehydrogenase iron-sulfur subunit: Anacy_2087.
L-Glutamate => L-Glutamine. ATP + L-Glutamate + Ammonia <=> ADP + Orthophosphate + L-Glutamine (R00253, EC 6.3.1.2). Catalysed by glutamine synthetase: Anacy_0306.
L-Glutamine + 2-Oxoglutarate => L-Glutamate. 2 L-Glutamate + 2 Oxidized ferredoxin <=> L-Glutamine + 2-Oxoglutarate + 2 Reduced ferredoxin + 2 H+ (R00021, EC 1.4.7.1). Catalysed by glutamate synthase (ferredoxin): Anacy_2495.
4-Hydroxy-2-oxoglutarate <=> Pyruvate + Glyoxylate (R00470, EC 4.1.3.42). Catalysed by 2-dehydro-3-deoxyphosphogluconate aldolase / (4S)-4-hydroxy-2-oxoglutarate aldolase: Anacy_0184.
N-Formylderivatives => Formate. 10-Formyltetrahydrofolate + H2O <=> Formate + Tetrahydrofolate (R00944, EC 3.5.1.10). Catalysed by formyltetrahydrofolate deformylase: Anacy_4620.

[Other genes on the map]
Anacy_2971: acetyl-coenzyme

[Modules complete in this genome]
Glycine cleavage system (M00621)
